Organism: Lentilactobacillus sunkii DSM 19904. Proteins placed by automatic annotation (unreviewed entries).

Sub-pathway: GMP from XMP (L-Gln route)
Step 1 of 1: GMP synthase (glutamine-hydrolyzing) (EC 6.3.5.2). Genes: guaA (FD17_GL000981, A0A0R1L0K0)
  XMP + L-glutamine + ATP + H2O = GMP + L-glutamate + AMP + diphosphate + 2 H(+) [RHEA:11680]

Pathway: GMP biosynthesis (purine metabolism) in Lentilactobacillus sunkii DSM 19904.
